Organism: Ananas comosus
Source: MapMan bin assignment (PLAZA 5.0)

Genes assigned to this bin (1):
- Aco021884

MapMan bin: Photosynthesis > photophosphorylation > ATP synthase complex > peripheral CF1 subcomplex > subunit beta
Identifier: 1.1.9.2.2
Parent bin: Photosynthesis > photophosphorylation > ATP synthase complex > peripheral CF1 subcomplex
